# Nitrogen metabolism - Loa loa (eye worm)
KEGG pathway loa00910
Organism: Loa loa (eye worm) (Eukaryotes > Animals > other Ecdysozoa > Nematodes)
The steps and any description are KEGG's general ones. This genome's genes are matched to them by orthology.
Class: Metabolism > Energy metabolism

The biological process of the nitrogen cycle is a complex interplay among many microorganisms catalyzing different reactions, where nitrogen is found in various oxidation states ranging from +5 in nitrate to -3 in ammonia. The core nitrogen cycle involves four reduction pathways and two oxidation pathways. Nitrogen fixation is the process of reducing atmospheric molecular nitrogen to ammonia, a biologically useful reduced form incorporated into amino acids and other vital compounds. The ability of fixing atmospheric nitrogen by the nitrogenase enzyme complex is present in restricted prokaryotes (diazotrophs). The other reduction pathways are assimilatory nitrate reduction and dissimilatory nitrate reduction both for conversion to ammonia, and denitrification. Denitrification is a respiration in which nitrate or nitrite is reduced as a terminal electron acceptor under low oxygen or anoxic conditions, producing gaseous nitrogen compounds (N2, NO and N2O) to the atmosphere. The two oxidation pathways are nitrification and anaerobic ammonium oxidation (anammox). Nitrification is the oxidation of ammonia (NH3) with oxygen into nitrite followed by the oxidation of nitrite into nitrate. The first step is performed by ammonia-oxidizing microorganisms (e.g., Nitrosomonas and Nitrosococcus) and the second step by nitrite-oxidizing microorganisms (e.g., Nitrobacter). Anammox is a biochemical process of oxidizing ammonium (NH4+) into dinitrogen gas (N2) using nitrite as an electron acceptor. It occurs in the anammoxosome, a membrane bound compartment inside the cytoplasm, of anammox bacteria (e.g., Planctomycetes).

Reactions
* Ammonia => L-Glutamine. ATP + L-Glutamate + Ammonia <=> ADP + Orthophosphate + L-Glutamine (R00253, EC 6.3.1.2). Catalysed by glutamine synthetase: LOAG_10866.
* L-Glutamate <=> Ammonia. L-Glutamate + NAD+ + H2O <=> 2-Oxoglutarate + Ammonia + NADH + H+ (R00243, EC 1.4.1.3). Catalysed by glutamate dehydrogenase (NAD(P)+): LOAG_18130, LOAG_18758.
* L-Glutamate <=> Ammonia. L-Glutamate + NADP+ + H2O <=> 2-Oxoglutarate + Ammonia + NADPH + H+ (R00248, EC 1.4.1.3). Catalysed by glutamate dehydrogenase (NAD(P)+): LOAG_18130, LOAG_18758.
* CO2 => HCO3-. HCO3- + H+ <=> CO2 + H2O (R10092, EC 4.2.1.1). Catalysed by carbonic anhydrase: LOAG_03324; carbonic anhydrase: LOAG_05031; carbonic anhydrase 2: LOAG_08956, LOAG_13353.

Compounds on the reference map, across all species
Oxygen; CO2; Ammonia; L-Glutamate; Formate; L-Glutamine; Nitrite; Carbamoyl phosphate; Hydroxylamine; Nitrate; HCO3-; Formamide; Nitric oxide; Nitrogen; Nitrile; Nitrous oxide; Cyanate; Carbamate; Hydrazine; Nitroalkane

Related pathways
* Arginine biosynthesis; Alanine, aspartate and glutamate metabolism; Glyoxylate and dicarboxylate metabolism
